Secretion of hydrochloric acid in parietal cells
Organism: Canis familiaris. WikiPathways WP2597.
This pathway was inferred from Homo sapiens pathway WP2597.gpml (WP2597_r129119) with a 100.0% conversion rate.
Classified as: epithelial cell of stomach; epithelial cell; parietal cell; acid-base homeostasis pathway

Gastric parietal cells are stomach epithelial cells. They secrete gastric acid and intrinsic factor. This pathway is primarily based on https://en.wikipedia.org/wiki/Parietal_cell

Interactions:
- Histamine [extracellular region] stimulates HRH2
- GAST [extracellular region] stimulates CCKBR
- Acetylcholine [extracellular region] stimulates CHRM1
- (Carbon dioxide, Water) => (Bicarbonate ion, Hydrogen) (catalysed by Carbonate dehydrase activity (Zinc) (itself stimulated by (HRH2, CHRM1, CCKBR)))
- Hydrogen + (Potassium, Chloride ion) -> Hydrogen [extracellular region] + Potassium (catalysed by ATP4A)
- Bicarbonate ion -> Bicarbonate ion [extracellular region]
- (Chloride ion, Potassium) -> (Potassium, Chloride ion)
- Chloride ion [extracellular region] -> Chloride ion

Genes and proteins (5): GAST, ATP4A, HRH2, CHRM1, CCKBR

Metabolites: Chloride ion, Acetylcholine, Potassium, Histamine, Carbon dioxide, Water, Bicarbonate ion, Zinc, Hydrogen

Diagram labels: Venous blood; Stomach lumen
References:
- Murakami H et al. (1987) Purification and characterization of human salivary carbonic anhydrase. J Biol Chem. PMID 2433278